Organism: Caballeronia terrestris. Proteins placed by automatic annotation (unreviewed entries).

Sub-pathway: D-glycero-alpha-D-manno-heptose 7-phosphate and D-glycero-beta-D-manno-heptose 7-phosphate from sedoheptulose 7-phosphate
Step 1 of 1: D-sedoheptulose-7-phosphate isomerase (EC 5.3.1.28). Genes: gmhA (AWB67_06215, A0A158KNM8)
  2 D-sedoheptulose 7-phosphate = D-glycero-alpha-D-manno-heptose 7-phosphate + D-glycero-beta-D-manno-heptose 7-phosphate [RHEA:27489]

Pathway: D-glycero-D-manno-heptose 7-phosphate biosynthesis (carbohydrate biosynthesis) in Caballeronia terrestris.
